AGORA2 Streptococcus downei F0415: Glutathione metabolism
Organism: Streptococcus downei F0415
4 reactions and 4 genes.

- L-cysteinylglycine + H2O => L-cysteine + Glycine in the cytosol. Alanyl Aminopeptidase (Cys-Gly) (EC 3.4.11.1, 3.4.11.2, 3.4.11.23, 3.4.13.-, 3.4.13.18), encoded by Streptococcus_downei_F0415__.RAST.CDS.1804 or Streptococcus_downei_F0415__.RAST.CDS.121.
- ATP + L-cysteine + L-glutamate => ADP + gamma-L-Glutamyl-L-cysteine + H+ + phosphate in the cytosol. Gamma-Glutamylcysteine Synthetase (EC 6.3.2.2), encoded by Streptococcus_downei_F0415__.RAST.CDS.1121.
- ATP + gamma-L-Glutamyl-L-cysteine + Glycine => ADP + Reduced glutathione + H+ + phosphate in the cytosol. Glutathione Synthetase (EC 6.3.2.3), encoded by Streptococcus_downei_F0415__.RAST.CDS.1121.
- 2 Reduced glutathione + NADP+ <=> Oxidized glutathione + H+ + NADPH in the cytosol. glutathione disulfide reductase (EC 1.8.1.7), encoded by Streptococcus_downei_F0415__.RAST.CDS.1498.